Glycogen biosynthesis in Paraburkholderia phenazinium

Class: Glycan biosynthesis. Proteins placed by automatic annotation (unreviewed entries).

Member: glucose-1-phosphate adenylyltransferase (EC 2.7.7.27). Genes: glgC (SAMN05444165_3731, A0A1N6KJ81)
  alpha-D-glucose 1-phosphate + ATP + H(+) = ADP-alpha-D-glucose + diphosphate [RHEA:12120]
Member: starch synthase (EC 2.4.1.21). Genes: glgA (SAMN05444165_3730, A0A1N6KJ67)
  [(1->4)-alpha-D-glucosyl](n) + ADP-alpha-D-glucose = [(1->4)-alpha-D-glucosyl](n+1) + ADP + H(+) [RHEA:18189]
Other members. Genes: glgB (SAMN05444165_0528, A0A1N6G2Y4)
